Pentose and glucuronate interconversions - Vibrio splendidus
KEGG pathway vsl00040
Organism: Vibrio splendidus (Prokaryotes > Bacteria > other Gammaproteobacteria > Vibrio)
Derived from the reference map by orthology, which does not show that the pathway is active here.
Class: Metabolism > Carbohydrate metabolism

[Reactions]
* UDP-glucose <=> UDP-glucuronate. UDP-glucose + H2O + 2 NAD+ <=> UDP-glucuronate + 2 NADH + 2 H+ (R00286, EC 1.1.1.22). Catalysed by UDPglucose 6-dehydrogenase: LTQ54_07635, LTQ54_07795.
* D-Glucose 1-phosphate => UDP-glucose. UTP + D-Glucose 1-phosphate <=> Diphosphate + UDP-glucose (R00289, EC 2.7.7.9). Catalysed by UTP--glucose-1-phosphate uridylyltransferase: galU (LTQ54_07105).
* D-Mannonate <=> 2-Dehydro-3-deoxy-D-gluconate. D-Mannonate <=> 2-Dehydro-3-deoxy-D-gluconate + H2O (R05606, EC 4.2.1.8). Catalysed by mannonate dehydratase: LTQ54_16215.
* 3-Dehydro-L-gulonate 6-phosphate => L-Xylulose 5-phosphate. 3-Dehydro-L-gulonate 6-phosphate + H+ <=> L-Xylulose 5-phosphate + CO2 (R07125, EC 4.1.1.85). Catalysed by 3-dehydro-L-gulonate-6-phosphate decarboxylase: LTQ54_23695.
* 2,5-Dioxopentanoate => 2-Oxoglutarate. 2,5-Dioxopentanoate + NAD+ + H2O <=> 2-Oxoglutarate + NADH + H+ (R11768, EC 1.2.1.-). Catalysed by alpha-ketoglutaric semialdehyde dehydrogenase: LTQ54_21710.
* 4-Deoxy-L-threo-hex-4-enopyranuronate <=> 5-Dehydro-4-deoxy-D-glucuronate (R13196, EC 4.2.99.25). Catalysed by unsaturated pyranuronate lyase: LTQ54_15600.
* 2-Dehydro-3-deoxy-D-gluconate <=> (4S)-4,6-Dihydroxy-2,5-dioxohexanoate. 2-Dehydro-3-deoxy-D-gluconate + NAD+ <=> (4S)-4,6-Dihydroxy-2,5-dioxohexanoate + NADH + H+ (R01542, EC 1.1.1.127). Catalysed by 2-dehydro-3-deoxy-D-gluconate 5-dehydrogenase: kduD (LTQ54_23130).
* D-Ribulose 5-phosphate <=> D-Xylulose 5-phosphate (R01529, EC 5.1.3.1). Catalysed by ribulose-phosphate 3-epimerase: rpe (LTQ54_10085).
* D-Arabinose <=> D-Ribulose (R01577, EC 5.3.1.3). Catalysed by L-fucose/D-arabinose isomerase: LTQ54_23205.
* D-Ribulose => D-Ribulose 1-phosphate. ATP + D-Ribulose <=> ADP + D-Ribulose 1-phosphate (R12695, EC 2.7.1.51). Catalysed by L-fuculokinase: fucK (LTQ54_23200).
* D-Ribulose 1-phosphate <=> Glycerone phosphate + Glycolaldehyde (R12696, EC 4.1.2.17). Catalysed by L-fuculose-phosphate aldolase: LTQ54_23190.
* L-Ribulose 5-phosphate <=> L-Xylulose 5-phosphate (R03244, EC 5.1.3.22). Catalysed by L-ribulose-5-phosphate 3-epimerase: LTQ54_23690.
* L-Ribulose 5-phosphate <=> D-Xylulose 5-phosphate (R05850, EC 5.1.3.4). Catalysed by L-ribulose-5-phosphate 4-epimerase: LTQ54_23705.
